One subsystem of AGORA2 Bacteroides stercoris ERR2230124, a genome-scale metabolic model of Bacteroides stercoris ERR2230124, version 2.01: 13 reactions and 11 genes.

1. ATP phosphoribosyltransferase, EC 2.4.2.17
   ATP + 5-Phospho-alpha-D-ribose 1-diphosphate -> Diphosphate + 1-(5-Phosphoribosyl)-ATP  (cytosol)
   Genes: ERR2230124.contigs.RAST.CDS.1914

2. phosphoribosyl-ATP pyrophosphatase, EC 3.6.1.31
   H2O + 1-(5-Phosphoribosyl)-ATP -> H+ + Diphosphate + 1-(5-Phosphoribosyl)-AMP  (cytosol)
   Genes: ERR2230124.contigs.RAST.CDS.114 and ERR2230124.contigs.RAST.CDS.114

3. phosphoribosyl-AMP cyclohydrolase, EC 3.5.4.19
   H2O + 1-(5-Phosphoribosyl)-AMP -> 1-(5-Phosphoribosyl)-5-[(5-phosphoribosylamino)methylideneamino]imidazole-4-carboxamide  (cytosol)
   Genes: ERR2230124.contigs.RAST.CDS.114 and ERR2230124.contigs.RAST.CDS.114

4. 1-(5-phosphoribosyl)-5-[(5-phosphoribosylamino)methylideneamino)imidazole-4-carboxamide isomerase, EC 5.3.1.16
   1-(5-Phosphoribosyl)-5-[(5-phosphoribosylamino)methylideneamino]imidazole-4-carboxamide <-> 5-[(5-phospho-1-deoxyribulos-1-ylamino)methylideneamino]-1-(5-phosphoribosyl)imidazole-4-carboxamide  (cytosol)
   Genes: ERR2230124.contigs.RAST.CDS.112

5. Imidazole-glycerol-3-phosphate synthase, EC 2.4.2.-
   L-glutamine + 5-[(5-phospho-1-deoxyribulos-1-ylamino)methylideneamino]-1-(5-phosphoribosyl)imidazole-4-carboxamide -> 5-Amino-1-(5-Phospho-D-ribosyl)imidazole-4-carboxamide + D-erythro-1-(Imidazol-4-yl)glycerol 3-phosphate + L-glutamate + H+  (cytosol)
   Genes: ERR2230124.contigs.RAST.CDS.111 and ERR2230124.contigs.RAST.CDS.113

6. imidazoleglycerol-phosphate dehydratase, EC 4.2.1.19
   D-erythro-1-(Imidazol-4-yl)glycerol 3-phosphate -> H2O + 3-(Imidazol-4-yl)-2-oxopropyl phosphate  (cytosol)
   Genes: ERR2230124.contigs.RAST.CDS.1917

7. Histidinol-phosphate aminotransferase (EC 2.6.1.9)
   2-Oxoglutarate + L-Histidinol phosphate <-> L-glutamate + 3-(Imidazol-4-yl)-2-oxopropyl phosphate  (cytosol)
   Genes: ERR2230124.contigs.RAST.CDS.1916 and unknown gene

8. histidinol-phosphatase, EC 3.1.3.15
   H2O + L-Histidinol phosphate -> L-Histidinol + phosphate  (cytosol)
   Genes: ERR2230124.contigs.RAST.CDS.1917

9. L-histidinol:NAD+ oxidoreductase
   L-Histidinol + NAD+ <-> H+ + L-Histidinal + NADH  (cytosol)
   Genes: ERR2230124.contigs.RAST.CDS.1915

10. L-histidinal:NAD+ oxidoreductase
   H2O + L-Histidinal + NAD+ -> 2 H+ + L-histidine + NADH  (cytosol)
   Genes: ERR2230124.contigs.RAST.CDS.1915

11. Histidase, EC 4.3.1.3
   L-histidine -> Ammonium + Urocanate  (cytosol)
   Genes: ERR2230124.contigs.RAST.CDS.1361

12. Urocanase, EC 4.2.1.49
   H2O + Urocanate -> 4-Imidazolone-5-propanoate  (cytosol)
   Genes: ERR2230124.contigs.RAST.CDS.1357

13. Imidazolonepropionase, EC 3.5.2.7
   4-Imidazolone-5-propanoate + H2O -> N-Formimidoyl-L-glutamate + H+  (cytosol)
   Genes: ERR2230124.contigs.RAST.CDS.1359

Genes: ERR2230124.contigs.RAST.CDS.1914, ERR2230124.contigs.RAST.CDS.1361, ERR2230124.contigs.RAST.CDS.1915, ERR2230124.contigs.RAST.CDS.1917, ERR2230124.contigs.RAST.CDS.1916, ERR2230124.contigs.RAST.CDS.111, ERR2230124.contigs.RAST.CDS.113, ERR2230124.contigs.RAST.CDS.1359, ERR2230124.contigs.RAST.CDS.114, ERR2230124.contigs.RAST.CDS.112, ERR2230124.contigs.RAST.CDS.1357

Subsystem: Histidine metabolism